L-tryptophan biosynthesis in Lentilactobacillus kefiri

Class: Amino-acid biosynthesis. Proteins placed by automatic annotation (unreviewed entries).

Sub-pathway: L-tryptophan from chorismate
Step 2 of 5: anthranilate phosphoribosyltransferase (EC 2.4.2.18). Genes: trpD (LKE01_13540, A0A511DXM2)
  N-(5-phospho-beta-D-ribosyl)anthranilate + diphosphate = 5-phospho-alpha-D-ribose 1-diphosphate + anthranilate [RHEA:11768]
Step 3 of 5: phosphoribosylanthranilate isomerase (EC 5.3.1.24). Genes: trpF (LKE01_13560, A0A511DUL7)
  N-(5-phospho-beta-D-ribosyl)anthranilate = 1-(2-carboxyphenylamino)-1-deoxy-D-ribulose 5-phosphate [RHEA:21540]
Step 4 of 5: indole-3-glycerol-phosphate synthase (EC 4.1.1.48). Genes: trpC (LKE01_13550, A0A511DUM4)
  1-(2-carboxyphenylamino)-1-deoxy-D-ribulose 5-phosphate + H(+) = (1S,2R)-1-C-(indol-3-yl)glycerol 3-phosphate + CO2 + H2O [RHEA:23476]
Step 5 of 5: tryptophan synthase (EC 4.2.1.20). Genes: trpB (LKE01_13570, A0A511DWA6), trpA (LKE01_13580, A0A511DZC2)
  (1S,2R)-1-C-(indol-3-yl)glycerol 3-phosphate + L-serine = D-glyceraldehyde 3-phosphate + L-tryptophan + H2O [RHEA:10532]
